1-deoxy-D-xylulose 5-phosphate biosynthesis in Myroides pelagicus

Class: Metabolic intermediate biosynthesis. Proteins placed by automatic annotation (unreviewed entries).

Sub-pathway: 1-deoxy-D-xylulose 5-phosphate from D-glyceraldehyde 3-phosphate and pyruvate
Step 1 of 1: 1-deoxy-D-xylulose-5-phosphate synthase (EC 2.2.1.7). Genes: dxs (GJV77_01615, A0A7K1GJM4)
  D-glyceraldehyde 3-phosphate + pyruvate + H(+) = 1-deoxy-D-xylulose 5-phosphate + CO2 [RHEA:12605]
